Organism: Chlamydomonas reinhardtii
Source: MapMan bin assignment (PLAZA 5.0)

Genes assigned to this bin (1):
- CHLRE_12g503550v5 (uncharacterized protein)

MapMan bin: Secondary metabolism > terpenoids > methylerythritol phosphate (MEP) pathway > 2-C-methyl-D-erythritol 2,4-cyclodiphosphate synthase
Identifier: 9.1.2.6
Parent bin: Secondary metabolism > terpenoids > methylerythritol phosphate (MEP) pathway
